Organism: Coffea canephora
Source: MapMan bin assignment (PLAZA 5.0)

Genes assigned to this bin (1):
- Cc02_g01820

MapMan bin: RNA processing > pre-mRNA splicing > spliceosome-associated non-snRNP factor activities > splicing factor (PTB)
Identifier: 16.2.6.7
Parent bin: RNA processing > pre-mRNA splicing > spliceosome-associated non-snRNP factor activities
